Pathway: Glycerolipid metabolism - Flavobacterium ammoniigenes
KEGG pathway fan00561
Organism: Flavobacterium ammoniigenes (Prokaryotes > Bacteria > Bacteroidota > Flavobacterium)
Derived from the reference map by orthology, which does not show that the pathway is active here.
Class: Metabolism > Lipid metabolism

[Reactions]
* 1-Acyl-sn-glycerol 3-phosphate => Phosphatidate. Phosphatidate + CoA <=> 1-Acyl-sn-glycerol 3-phosphate + Acyl-CoA (R02241, EC 2.3.1.51). Catalysed by 1-acyl-sn-glycerol-3-phosphate acyltransferase: plsC (GENT5_05100), GENT5_05260.
* 1,2-Diacyl-sn-glycerol => Phosphatidate. ATP + 1,2-Diacyl-sn-glycerol <=> ADP + Phosphatidate (R02240, EC 2.7.1.107). Catalysed by diacylglycerol kinase (ATP): dgkA (GENT5_14390).
* D-Glyceraldehyde <=> D-Glycerate. D-Glyceraldehyde + NAD+ + H2O <=> D-Glycerate + NADH + H+ (R01752, EC 1.2.1.3). Catalysed by aldehyde dehydrogenase (NAD+): aldH (GENT5_14610).
